N(7)-methylguanine-tRNA biosynthesis in Flintibacter hominis

Class: tRNA modification. Proteins placed by automatic annotation (unreviewed entries).

Member: tRNA (guanine(46)-N(7))-methyltransferase (EC 2.1.1.33). Genes: trmB (H8S11_09875, A0A8J6J0Q4)
  guanosine(46) in tRNA + S-adenosyl-L-methionine = N(7)-methylguanosine(46) in tRNA + S-adenosyl-L-homocysteine [RHEA:42708]
